D-ribose degradation in Paracidovorax valerianellae

Class: Carbohydrate metabolism. Proteins placed by automatic annotation (unreviewed entries).

Sub-pathway: D-ribose 5-phosphate from beta-D-ribopyranose
Step 1 of 2: D-ribose pyranase (EC 5.4.99.62). Genes: rbsD (SAMN05192589_12621, A0A1G7F351)
  beta-D-ribopyranose = beta-D-ribofuranose [RHEA:25432]
Step 2 of 2: ribokinase (EC 2.7.1.15). Genes: rbsK (SAMN05192589_12622, A0A1G7F364)
  D-ribose + ATP = D-ribose 5-phosphate + ADP + H(+) [RHEA:13697]
